Pathway: Virion - Human immunodeficiency virus - Actinia tenebrosa (Australian red waratah sea anemone)
KEGG pathway aten03260
Organism: Actinia tenebrosa (Australian red waratah sea anemone) (Eukaryotes > Animals > other Eumetazoa > Cnidarians)
Genes are placed on KEGG's reference pathway by orthology. The organism may not use every step.
Class: Genetic Information Processing > Information processing in viruses

[Genes]
  116297122: uncharacterized protein LOC116297122 [K06563]

[Compounds on the reference map, across all species]
Heparan sulfate

[Related pathways]
  Viral life cycle - HIV-1
